Glycerophospholipid metabolism in Neorhizobium galegae bv. orientalis str. HAMBI 540

Class: Membrane lipid metabolism. Proteins placed by automatic annotation (unreviewed entries).

Member: glycerol-3-phosphate dehydrogenase [NAD(P)(+)] (EC 1.1.1.94); glycerol-3-phosphate dehydrogenase (NAD(+)) (EC 1.1.1.8). Genes: gpsA (RG540_CH36850, A0A068SU63)
  sn-glycerol 3-phosphate + NAD(+) = dihydroxyacetone phosphate + NADH + H(+) [RHEA:11092]
  sn-glycerol 3-phosphate + NADP(+) = dihydroxyacetone phosphate + NADPH + H(+) [RHEA:11096]
